Lipoprotein biosynthesis (signal peptide cleavage) in Ureibacillus chungkukjangi

Class: Protein modification. Proteins placed by automatic annotation (unreviewed entries).

Other members. Genes: lspA (BJ095_10649, A0A318TY95)
